Urate degradation in Laticauda laticaudata

Class: Purine metabolism. Proteins placed by automatic annotation (unreviewed entries).

Sub-pathway: (S)-allantoin from urate
Step 1 of 3: factor independent urate hydroxylase (EC 1.7.3.3). Genes: ENSLLTG00000011516.1 (A0A8C5S9D5)
  urate + O2 + H2O = 5-hydroxyisourate + H2O2 [RHEA:21368]
